NAD(+) biosynthesis in Marinobacterium marinum

Class: Cofactor biosynthesis. Proteins placed by automatic annotation (unreviewed entries).

Sub-pathway: iminoaspartate from L-aspartate (oxidase route)
Step 1 of 1: L-aspartate oxidase (EC 1.4.3.16). Genes: nadB (H1S06_03165, A0A7W1WW75)
  L-aspartate + O2 = iminosuccinate + H2O2 [RHEA:25876]

Sub-pathway: nicotinate D-ribonucleotide from quinolinate
Step 1 of 1: nicotinate-nucleotide diphosphorylase (carboxylating) (EC 2.4.2.19). Genes: H1S06_08730 (A0A7W1WYI5)
  nicotinate beta-D-ribonucleotide + CO2 + diphosphate = quinolinate + 5-phospho-alpha-D-ribose 1-diphosphate + 2 H(+) [RHEA:12733]

Sub-pathway: deamido-NAD(+) from nicotinate D-ribonucleotide
Step 1 of 1: nicotinate-nucleotide adenylyltransferase (EC 2.7.7.18). Genes: nadD (H1S06_13855, A0A7W1X071)
  nicotinate beta-D-ribonucleotide + ATP + H(+) = deamido-NAD(+) + diphosphate [RHEA:22860]

Sub-pathway: NAD(+) from deamido-NAD(+) (L-Gln route)
Step 1 of 1: NAD(+) synthase (glutamine-hydrolyzing) (EC 6.3.5.1). Genes: nadE (H1S06_01860, A0A7W1WVR0)
  deamido-NAD(+) + L-glutamine + ATP + H2O = L-glutamate + AMP + diphosphate + NAD(+) + H(+) [RHEA:24384]

Not placed at a step:
Other members. Genes: nadA (H1S06_06465, A0A7W1WXF3)
